Glycerophospholipid metabolism in Mycoplasma meleagridis ATCC 25294
Subsystem of EMBL GEMs Mycoplasma meleagridis ATCC 25294, a genome-scale metabolic model of Mycoplasma meleagridis ATCC 25294. It holds 86 reactions and 6 genes.
The model file names no subsystems; reactions are grouped by the subsystem or pathway that their identifiers have in BiGG, VMH, KEGG or MetaCyc, so a group may be only a fragment of its pathway.

reaction | equation | compartment | EC | gene rule | PMID
2-acyl-glycerophospho-ethanolamine acyltransferase (n-C12:0) | 2-Acyl-sn-glycero-3-phosphoethanolamine (n-C12:0) + ATP + Dodecanoate (n-C12:0) -> AMP + Phosphatidylethanolamine (didodecanoyl, n-C12:0) + Diphosphate | cytosol | - | - | -
2-acyl-glycerophospho-ethanolamine acyltransferase (n-C14:1) | 2-Acyl-sn-glycero-3-phosphoethanolamine (n-C14:1) + ATP + Tetradecenoate (n-C14:1) -> AMP + Phosphatidylethanolamine (ditetradec-7-enoyl, n-C14:1) + Diphosphate | cytosol | - | - | -
2-acyl-glycerophospho-ethanolamine acyltransferase (n-C18:1) | 2-Acyl-sn-glycero-3-phosphoethanolamine (n-C18:1) + ATP + Octadecenoate (n-C18:1) -> AMP + Phosphatidylethanolamine (dioctadec-11-enoyl, n-C18:1) + Diphosphate | cytosol | - | - | -
Acyl-(acyl carrier protein):phosphate acyltransferase (C12:0) | Dodecanoyl-ACP (n-C12:0ACP) + H+ + Phosphate -> Acyl carrier protein + Dodecanoly-phosphate (n-C12:0) | cytosol | - | WP_046097116.1 | -
Acyl-phosphate:glycerol-3-phosphate acyltransferase (C12:0) | Dodecanoly-phosphate (n-C12:0) + Glycerol 3-phosphate -> 1-dodecanoyl-sn-glycerol 3-phosphate + H+ + Phosphate | cytosol | - | WP_046096784.1 | -
1-tetradecanoyl-sn-glycerol 3-phosphate O-acyltransferase (n-C12:0) | 1-dodecanoyl-sn-glycerol 3-phosphate + Dodecanoyl-ACP (n-C12:0ACP) -> Acyl carrier protein + 1,2-didodecanoyl-sn-glycerol 3-phosphate | cytosol | 2.3.1.51 | WP_046097012.1 | -
CDP-diacylglycerol synthetase (n-C12:0) | CTP + H+ + 1,2-didodecanoyl-sn-glycerol 3-phosphate -> CDP-1,2-didodecanoylglycerol + Diphosphate | cytosol | 2.7.7.41 | WP_046097019.1 or WP_046097110.1 | -
Phosphatidylglycerol synthase (n-C12:0) | CDP-1,2-didodecanoylglycerol + Glycerol 3-phosphate -> CMP + H+ + Phosphatidylglycerophosphate (didodecanoyl, n-C12:0) | cytosol | 2.7.8.5 | WP_046097107.1 | -
Phosphatidylglycerol phosphate phosphatase (n-C14:0) | H2O + Phosphatidylglycerophosphate (didodecanoyl, n-C12:0) -> Phosphatidylglycerol (didodecanoyl, n-C12:0) + Phosphate | cytosol | 3.1.3.27 | - | -
Acyl-(acyl carrier protein):phosphate acyltransferase (C14:0) | H+ + Myristoyl-ACP (n-C14:0ACP) + Phosphate -> Acyl carrier protein + Tetradecanoyl-phosphate (n-C14:0) | cytosol | - | WP_046097116.1 | -
Acyl-phosphate:glycerol-3-phosphate acyltransferase (C14:0) | Glycerol 3-phosphate + Tetradecanoyl-phosphate (n-C14:0) -> 1-tetradecanoyl-sn-glycerol 3-phosphate + H+ + Phosphate | cytosol | - | WP_046096784.1 | -
1-tetradecanoyl-sn-glycerol 3-phosphate O-acyltransferase (n-C14:0) | 1-tetradecanoyl-sn-glycerol 3-phosphate + Myristoyl-ACP (n-C14:0ACP) -> Acyl carrier protein + 1,2-ditetradecanoyl-sn-glycerol 3-phosphate | cytosol | 2.3.1.51 | WP_046097012.1 | -
CDP-diacylglycerol synthetase (n-C14:0) | CTP + H+ + 1,2-ditetradecanoyl-sn-glycerol 3-phosphate -> CDP-1,2-ditetradecanoylglycerol + Diphosphate | cytosol | 2.7.7.41 | WP_046097110.1 | -
Phosphatidylglycerol synthase (n-C14:0) | CDP-1,2-ditetradecanoylglycerol + Glycerol 3-phosphate -> CMP + H+ + Phosphatidylglycerophosphate (ditetradecanoyl, n-C14:0) | cytosol | - | WP_046097107.1 | -
Acyl-(acyl carrier protein):phosphate acyltransferase (C16:0) | H+ + Palmitoyl-ACP (n-C16:0ACP) + Phosphate -> Acyl carrier protein + Hexadecanoyl-phosphate (n-C16:0) | cytosol | - | WP_046097116.1 | -
Acyl-phosphate:glycerol-3-phosphate acyltransferase (C16:0) | Glycerol 3-phosphate + Hexadecanoyl-phosphate (n-C16:0) -> 1-hexadecanoyl-sn-glycerol 3-phosphate + H+ + Phosphate | cytosol | - | WP_046096784.1 | -
1-hexadecanoyl-sn-glycerol 3-phosphate O-acyltransferase (n-C16:0) | 1-hexadecanoyl-sn-glycerol 3-phosphate + Palmitoyl-ACP (n-C16:0ACP) -> Acyl carrier protein + 1,2-dihexadecanoyl-sn-glycerol 3-phosphate | cytosol | 2.3.1.51 | WP_046097012.1 | -
CDP-diacylglycerol synthetase (n-C16:0) | CTP + H+ + 1,2-dihexadecanoyl-sn-glycerol 3-phosphate -> CDP-1,2-dihexadecanoylglycerol + Diphosphate | cytosol | 2.7.7.41 | WP_046097019.1 or WP_046097110.1 | -
Phosphatidylglycerol synthase (n-C16:0) | CDP-1,2-dihexadecanoylglycerol + Glycerol 3-phosphate -> CMP + H+ + Phosphatidylglycerophosphate (dihexadecanoyl, n-C16:0) | cytosol | 2.7.8.5 | WP_046097107.1 | -
Acyl-(acyl carrier protein):phosphate acyltransferase (C16:1) | H+ + Cis-hexadec-9-enoyl-[acyl-carrier protein] (n-C16:1) + Phosphate -> Acyl carrier protein + Hexadecanoyl-phosphate (n-C16:1) | cytosol | - | WP_046097116.1 | -
Acyl-phosphate:glycerol-3-phosphate acyltransferase (C16:1) | Glycerol 3-phosphate + Hexadecanoyl-phosphate (n-C16:1) -> 1-hexadec-9-enoyl-sn-glycerol 3-phosphate + H+ + Phosphate | cytosol | - | WP_046096784.1 | -
1-hexadec-7-enoyl-sn-glycerol 3-phosphate O-acyltransferase (n-C16:1) | 1-hexadec-9-enoyl-sn-glycerol 3-phosphate + Cis-hexadec-9-enoyl-[acyl-carrier protein] (n-C16:1) -> Acyl carrier protein + 1,2-dihexadec-9-enoyl-sn-glycerol 3-phosphate | cytosol | 2.3.1.51 | WP_046097012.1 | -
CDP-diacylglycerol synthetase (n-C16:1) | CTP + H+ + 1,2-dihexadec-9-enoyl-sn-glycerol 3-phosphate -> CDP-1,2-dihexadec-9-enoylglycerol + Diphosphate | cytosol | 2.7.7.41 | WP_046097019.1 or WP_046097110.1 | -
Phosphatidylglycerol synthase (n-C16:1) | CDP-1,2-dihexadec-9-enoylglycerol + Glycerol 3-phosphate -> CMP + H+ + Phosphatidylglycerophosphate (dihexadec-9-enoyl, n-C16:1) | cytosol | 2.7.8.5 | WP_046097107.1 | -
Acyl-(acyl carrier protein):phosphate acyltransferase (C18:0) | H+ + Octadecanoyl-ACP (n-C18:0ACP) + Phosphate -> Acyl carrier protein + Octadecanoyl-phosphate (n-C18:0) | cytosol | - | WP_046097116.1 | -
Acyl-phosphate:glycerol-3-phosphate acyltransferase (C18:0) | Glycerol 3-phosphate + Octadecanoyl-phosphate (n-C18:0) -> 1-octadecanoyl-sn-glycerol 3-phosphate + H+ + Phosphate | cytosol | - | WP_046096784.1 | -
1-octadecanoyl-sn-glycerol 3-phosphate O-acyltransferase (n-C18:0) | 1-octadecanoyl-sn-glycerol 3-phosphate + Octadecanoyl-ACP (n-C18:0ACP) -> Acyl carrier protein + 1,2-dioctadecanoyl-sn-glycerol 3-phosphate | cytosol | 2.3.1.51 | WP_046097012.1 | -
CDP-diacylglycerol synthetase (n-C18:0) | CTP + H+ + 1,2-dioctadecanoyl-sn-glycerol 3-phosphate -> CDP-1,2-dioctadecanoylglycerol + Diphosphate | cytosol | 2.7.7.41 | WP_046097019.1 or WP_046097110.1 | -
Phosphatidylglycerol synthase (n-C18:0) | CDP-1,2-dioctadecanoylglycerol + Glycerol 3-phosphate -> CMP + H+ + Phosphatidylglycerophosphate (dioctadecanoyl, n-C18:0) | cytosol | 2.7.8.5 | WP_046097107.1 | -
Phosphatidylglycerol phosphate phosphatase (n-C18:0) | H2O + Phosphatidylglycerophosphate (dioctadecanoyl, n-C18:0) -> Phosphatidylglycerol (dioctadecanoyl, n-C18:0) + Phosphate | cytosol | 3.1.3.27 | - | -
Acyl-(acyl carrier protein):phosphate acyltransferase (C18:1) | H+ + Cis-octadec-11-enoyl-[acyl-carrier protein] (n-C18:1) + Phosphate -> Acyl carrier protein + Octadecanoyl-phosphate (n-C18:1) | cytosol | - | WP_046097116.1 | -
Acyl-phosphate:glycerol-3-phosphate acyltransferase (C18:1) | Glycerol 3-phosphate + Octadecanoyl-phosphate (n-C18:1) -> 1-octadec-11-enoyl-sn-glycerol 3-phosphate + H+ + Phosphate | cytosol | - | WP_046096784.1 | -
1-octadec-7-enoyl-sn-glycerol 3-phosphate O-acyltransferase (n-C18:1) | 1-octadec-11-enoyl-sn-glycerol 3-phosphate + Cis-octadec-11-enoyl-[acyl-carrier protein] (n-C18:1) -> Acyl carrier protein + 1,2-dioctadec-11-enoyl-sn-glycerol 3-phosphate | cytosol | 2.3.1.51 | WP_046097012.1 | -
CDP-diacylglycerol synthetase (n-C18:1) | CTP + H+ + 1,2-dioctadec-11-enoyl-sn-glycerol 3-phosphate -> CDP-1,2-dioctadec-11-enoylglycerol + Diphosphate | cytosol | 2.7.7.41 | WP_046097019.1 or WP_046097110.1 | -
Phosphatidylglycerol synthase (n-C18:1) | CDP-1,2-dioctadec-11-enoylglycerol + Glycerol 3-phosphate -> CMP + H+ + Phosphatidylglycerophosphate (dioctadec-11-enoyl, n-C18:1) | cytosol | 2.7.8.5 | WP_046097107.1 | -
Phosphatidylglycerol phosphate phosphatase (n-C18:1) | H2O + Phosphatidylglycerophosphate (dioctadec-11-enoyl, n-C18:1) -> Phosphatidylglycerol (dioctadec-11-enoyl, n-C18:1) + Phosphate | cytosol | 3.1.3.27 | - | -
Lysophospholipase L2 (2-acylglycerophosphotidate, n-C16:1) | 2-hexadec-9-enoyl-sn-glycerol 3-phosphate + H2O -> Glycerol 3-phosphate + 2 H+ + Hexadecenoate (n-C16:1) | cytosol | - | - | -
Glycerol-3-phosphate acyltransferase (C12:0) | Dodecanoyl-ACP (n-C12:0ACP) + Glycerol 3-phosphate -> 1-dodecanoyl-sn-glycerol 3-phosphate + Acyl carrier protein | cytosol | 2.3.1.15 | WP_046097116.1 | -
Glycerol-3-phosphate acyltransferase (C14:0) | Glycerol 3-phosphate + Myristoyl-ACP (n-C14:0ACP) -> 1-tetradecanoyl-sn-glycerol 3-phosphate + Acyl carrier protein | cytosol | 2.3.1.15 | WP_046097116.1 | -
Glycerol-3-phosphate acyltransferase (C16:0) | Glycerol 3-phosphate + Palmitoyl-ACP (n-C16:0ACP) -> 1-hexadecanoyl-sn-glycerol 3-phosphate + Acyl carrier protein | cytosol | 2.3.1.15 | WP_046096784.1 or WP_046097116.1 | -
Glycerol-3-phosphate acyltransferase (C16:1) | Glycerol 3-phosphate + Cis-hexadec-9-enoyl-[acyl-carrier protein] (n-C16:1) -> 1-hexadec-9-enoyl-sn-glycerol 3-phosphate + Acyl carrier protein | cytosol | 2.3.1.15 | WP_046096784.1 or WP_046097116.1 | -
Glycerol-3-phosphate acyltransferase (C18:0) | Glycerol 3-phosphate + Octadecanoyl-ACP (n-C18:0ACP) -> 1-octadecanoyl-sn-glycerol 3-phosphate + Acyl carrier protein | cytosol | 2.3.1.15 | WP_046096784.1 or WP_046097116.1 | -
Glycerol-3-phosphate acyltransferase (C18:1) | Glycerol 3-phosphate + Cis-octadec-11-enoyl-[acyl-carrier protein] (n-C18:1) -> 1-octadec-11-enoyl-sn-glycerol 3-phosphate + Acyl carrier protein | cytosol | 2.3.1.15 | WP_046096784.1 or WP_046097116.1 | -
2-acyl-glycerophospho-ethanolamine acyltransferase (n-C16:1) | 2-Acyl-sn-glycero-3-phosphoethanolamine (n-C16:1) + ATP + Hexadecenoate (n-C16:1) -> AMP + Phosphatidylethanolamine (dihexadec-9enoyl, n-C16:1) + Diphosphate | cytosol | - | - | -
2-acyl-glycerophospho-glycerol acyltransferase (n-C16:1) | 2-Acyl-sn-glycero-3-phosphoglycerol (n-C16:1) + ATP + Hexadecenoate (n-C16:1) -> AMP + Phosphatidylglycerol (dihexadec-9-enoyl, n-C16:1) + Diphosphate | cytosol | - | - | -
Lysophospholipase L2 (2-acylglycerophosphotidate, n-C18:0) | 2-octadecanoyl-sn-glycerol 3-phosphate + H2O -> Glycerol 3-phosphate + 2 H+ + Octadecanoate (n-C18:0) | cytosol | 3.1.1.5 | - | -
2-acyl-glycerophospho-ethanolamine acyltransferase (n-C18:0) | 2-Acyl-sn-glycero-3-phosphoethanolamine (n-C18:0) + ATP + Octadecanoate (n-C18:0) -> AMP + Phosphatidylethanolamine (dioctadecanoyl, n-C18:0) + Diphosphate | cytosol | 2.3.1.40 | - | -
Lysophospholipase L2 (2-acylglycerophosphoglycerol, n-C14:0) | 2-Acyl-sn-glycero-3-phosphoglycerol (n-C14:0) + H2O -> Glycerophosphoglycerol + H+ + Tetradecanoate (n-C14:0) | cytosol | - | - | -
Glycerophosphodiester phosphodiesterase (Glycerophosphoglycerol) | Glycerophosphoglycerol + H2O -> Glycerol + Glycerol 3-phosphate + H+ | cytosol | 3.1.4.46 | - | -
2-acyl-glycerophospho-ethanolamine acyltransferase (n-C14:0) | 2-Acyl-sn-glycero-3-phosphoethanolamine (n-C14:0) + ATP + Tetradecanoate (n-C14:0) -> AMP + Phosphatidylethanolamine (ditetradecanoyl, n-C14:0) + Diphosphate | cytosol | - | - | -
2-acyl-glycerophospho-glycerol acyltransferase (n-C14:0) | 2-Acyl-sn-glycero-3-phosphoglycerol (n-C14:0) + ATP + Tetradecanoate (n-C14:0) -> AMP + Phosphatidylglycerol (ditetradecanoyl, n-C14:0) + Diphosphate | cytosol | - | - | -
Lysophospholipase L2 (2-acylglycerophosphoglycerol, n-C16:0) | 2-Acyl-sn-glycero-3-phosphoglycerol (n-C16:0) + H2O -> Glycerophosphoglycerol + H+ + Hexadecanoate (n-C16:0) | cytosol | - | - | -
2-acyl-glycerophospho-ethanolamine acyltransferase (n-C16:0) | 2-Acyl-sn-glycero-3-phosphoethanolamine (n-C16:0) + ATP + Hexadecanoate (n-C16:0) -> AMP + Phosphatidylethanolamine (dihexadecanoyl, n-C16:0) + Diphosphate | cytosol | 2.3.1.40 | - | -
2-acyl-glycerophospho-glycerol acyltransferase (n-C16:0) | 2-Acyl-sn-glycero-3-phosphoglycerol (n-C16:0) + ATP + Hexadecanoate (n-C16:0) -> AMP + Phosphatidylglycerol (dihexadecanoyl, n-C16:0) + Diphosphate | cytosol | - | - | -
Lysophospholipase L2 (2-acylglycerophosphoglycerol, n-C16:1) | 2-Acyl-sn-glycero-3-phosphoglycerol (n-C16:1) + H2O -> Glycerophosphoglycerol + H+ + Hexadecenoate (n-C16:1) | cytosol | - | - | -
Phosphatidylglycerol phosphate phosphatase (periplasm, n-C14:0) | H2O + Phosphatidylglycerophosphate (didodecanoyl, n-C12:0) -> Phosphatidylglycerol (didodecanoyl, n-C12:0) + Phosphate | periplasm | 3.1.3.27 | - | -
Phospholipase A2 (phosphatidylglycerol, n-C12:0) (periplasm) | H2O + Phosphatidylglycerol (didodecanoyl, n-C12:0) -> 1-Acyl-sn-glycero-3-phosphoglycerol (n-C12:0) + Dodecanoate (n-C12:0) + H+ | periplasm | - | - | -
Lysophospholipase L1 (2-acylglycerophosphoglycerol, n-C12:0) (periplasm) | 1-Acyl-sn-glycero-3-phosphoglycerol (n-C12:0) + H2O -> Dodecanoate (n-C12:0) + Glycerophosphoglycerol + H+ | periplasm | - | - | -
Glycerophosphodiester phosphodiesterase (Glycerophosphoglycerol) | Glycerophosphoglycerol + H2O -> Glycerol + Glycerol 3-phosphate + H+ | periplasm | 3.1.4.46 | - | -
Cardiolipin synthase (periplasmic, n-C18:0) | 2 Phosphatidylglycerol (dioctadecanoyl, n-C18:0) <-> Cardiolipin (tetraoctadecanoyl, n-C18:0) + Glycerol | periplasm | - | - | -
Cardiolipin hydrolase (periplasm, n-C18:0) | Cardiolipin (tetraoctadecanoyl, n-C18:0) + H2O -> H+ + 1,2-dioctadecanoyl-sn-glycerol 3-phosphate + Phosphatidylglycerol (dioctadecanoyl, n-C18:0) | periplasm | - | - | -
Phospholipase A1 (phosphatidate, n-C18:0) (periplasm) | H2O + 1,2-dioctadecanoyl-sn-glycerol 3-phosphate -> 2-octadecanoyl-sn-glycerol 3-phosphate + Octadecanoate (n-C18:0) | periplasm | 3.1.1.32 | - | -
Phosphatidylglycerol phosphate phosphatase (periplasm, n-C14:0) | H2O + Phosphatidylglycerophosphate (ditetradecanoyl, n-C14:0) -> Phosphatidylglycerol (ditetradecanoyl, n-C14:0) + Phosphate | periplasm | - | - | -
Phospholipase A1 (phosphatidylglycerol, n-C14:0) (periplasm) | H2O + Phosphatidylglycerol (ditetradecanoyl, n-C14:0) -> 2-Acyl-sn-glycero-3-phosphoglycerol (n-C14:0) + H+ + Tetradecanoate (n-C14:0) | periplasm | - | - | -
Phosphatidylglycerol phosphate phosphatase (periplasm, n-C16:0) | H2O + Phosphatidylglycerophosphate (dihexadecanoyl, n-C16:0) -> Phosphatidylglycerol (dihexadecanoyl, n-C16:0) + Phosphate | periplasm | 3.1.3.27 | - | -
Phospholipase A1 (phosphatidylglycerol, n-C16:0) (periplasm) | H2O + Phosphatidylglycerol (dihexadecanoyl, n-C16:0) -> 2-Acyl-sn-glycero-3-phosphoglycerol (n-C16:0) + H+ + Hexadecanoate (n-C16:0) | periplasm | - | - | -
Phosphatidylglycerol phosphate phosphatase (periplasm, n-C16:1) | H2O + Phosphatidylglycerophosphate (dihexadec-9-enoyl, n-C16:1) -> Phosphatidylglycerol (dihexadec-9-enoyl, n-C16:1) + Phosphate | periplasm | 3.1.3.27 | - | -
Phospholipase A1 (phosphatidylglycerol, n-C16:1) (periplasm) | H2O + Phosphatidylglycerol (dihexadec-9-enoyl, n-C16:1) -> 2-Acyl-sn-glycero-3-phosphoglycerol (n-C16:1) + H+ + Hexadecenoate (n-C16:1) | periplasm | - | - | -
Phosphatidylglycerol phosphate phosphatase (periplasm, n-C18:0) | H2O + Phosphatidylglycerophosphate (dioctadecanoyl, n-C18:0) -> Phosphatidylglycerol (dioctadecanoyl, n-C18:0) + Phosphate | periplasm | 3.1.3.27 | - | -
Phosphatidylglycerol phosphate phosphatase (periplasm, n-C18:1) | H2O + Phosphatidylglycerophosphate (dioctadec-11-enoyl, n-C18:1) -> Phosphatidylglycerol (dioctadec-11-enoyl, n-C18:1) + Phosphate | periplasm | 3.1.3.27 | - | -
Phospholipase A2 (phosphatidylglycerol, n-C18:1) (periplasm) | H2O + Phosphatidylglycerol (dioctadec-11-enoyl, n-C18:1) -> 1-Acyl-sn-glycero-3-phosphoglycerol (n-C18:1) + H+ + Octadecenoate (n-C18:1) | periplasm | - | - | -
Lysophospholipase L1 (2-acylglycerophosphoglycerol, n-C18:1) (periplasm) | 1-Acyl-sn-glycero-3-phosphoglycerol (n-C18:1) + H2O -> Glycerophosphoglycerol + H+ + Octadecenoate (n-C18:1) | periplasm | - | - | -
Phospholipase A1 (phosphatidate, n-C16:1) (periplasm) | H2O + 1,2-dihexadec-9-enoyl-sn-glycerol 3-phosphate -> 2-hexadec-9-enoyl-sn-glycerol 3-phosphate + Hexadecenoate (n-C16:1) | periplasm | - | - | -
Phospholipase A1 (phosphatidylethanolamine, n-C12:0) (periplasm) | H2O + Phosphatidylethanolamine (didodecanoyl, n-C12:0) -> 2-Acyl-sn-glycero-3-phosphoethanolamine (n-C12:0) + Dodecanoate (n-C12:0) + H+ | periplasm | - | - | -
Phospholipase A1 (phosphatidylethanolamine, n-C14:0) (periplasm) | H2O + Phosphatidylethanolamine (ditetradecanoyl, n-C14:0) -> 2-Acyl-sn-glycero-3-phosphoethanolamine (n-C14:0) + H+ + Tetradecanoate (n-C14:0) | periplasm | - | - | -
Phospholipase A1 (phosphatidylethanolamine, n-C14:1) (periplasm) | H2O + Phosphatidylethanolamine (ditetradec-7-enoyl, n-C14:1) -> 2-Acyl-sn-glycero-3-phosphoethanolamine (n-C14:1) + H+ + Tetradecenoate (n-C14:1) | periplasm | - | - | -
Phospholipase A1 (phosphatidylethanolamine, n-C16:0) (periplasm) | H2O + Phosphatidylethanolamine (dihexadecanoyl, n-C16:0) -> 2-Acyl-sn-glycero-3-phosphoethanolamine (n-C16:0) + H+ + Hexadecanoate (n-C16:0) | periplasm | 3.1.1.32 | - | -
Phospholipase A1 (phosphatidylethanolamine, n-C16:1) (periplasm) | H2O + Phosphatidylethanolamine (dihexadec-9enoyl, n-C16:1) -> 2-Acyl-sn-glycero-3-phosphoethanolamine (n-C16:1) + H+ + Hexadecenoate (n-C16:1) | periplasm | - | - | -
Phospholipase A1 (phosphatidylethanolamine, n-C18:0) (periplasm) | H2O + Phosphatidylethanolamine (dioctadecanoyl, n-C18:0) -> 2-Acyl-sn-glycero-3-phosphoethanolamine (n-C18:0) + H+ + Octadecanoate (n-C18:0) | periplasm | 3.1.1.32 | - | -
Phospholipase A1 (phosphatidylethanolamine, n-C18:1) (periplasm) | H2O + Phosphatidylethanolamine (dioctadec-11-enoyl, n-C18:1) -> 2-Acyl-sn-glycero-3-phosphoethanolamine (n-C18:1) + H+ + Octadecenoate (n-C18:1) | periplasm | - | - | -
Phospholipase A2 (phosphatidate, n-C14:0) (periplasm) | H2O + 1,2-ditetradecanoyl-sn-glycerol 3-phosphate -> 1-tetradecanoyl-sn-glycerol 3-phosphate + H+ + Tetradecanoate (n-C14:0) | periplasm | 3.1.1.4 | - | -
Lysophospholipase L1 (2-acylglycerophosphotidate, n-C14:0) (periplasm) | 1-tetradecanoyl-sn-glycerol 3-phosphate + H2O -> Glycerol 3-phosphate + H+ + Tetradecanoate (n-C14:0) | periplasm | 3.1.1.5 | - | -
Phospholipase A2 (phosphatidate, n-C16:0) (periplasm) | H2O + 1,2-dihexadecanoyl-sn-glycerol 3-phosphate -> 1-hexadecanoyl-sn-glycerol 3-phosphate + H+ + Hexadecanoate (n-C16:0) | periplasm | 3.1.1.4 | - | -
Lysophospholipase L1 (2-acylglycerophosphotidate, n-C16:0) (periplasm) | 1-hexadecanoyl-sn-glycerol 3-phosphate + H2O -> Glycerol 3-phosphate + H+ + Hexadecanoate (n-C16:0) | periplasm | 3.1.1.5 | - | -
Phospholipase A2 (phosphatidate, n-C16:1) (periplasm) | H2O + 1,2-dihexadec-9-enoyl-sn-glycerol 3-phosphate -> 1-hexadec-9-enoyl-sn-glycerol 3-phosphate + H+ + Hexadecenoate (n-C16:1) | periplasm | - | - | -
Lysophospholipase L1 (2-acylglycerophosphotidate, n-C16:1) (periplasm) | 1-hexadec-9-enoyl-sn-glycerol 3-phosphate + H2O -> Glycerol 3-phosphate + H+ + Hexadecenoate (n-C16:1) | periplasm | - | - | -